MELO3C007666 targets
Cucumis melo, PlantRegMap

Method: promoter scan with the factor's binding motif, no further support

Genes with the motif in their promoter (197):
MELO3C015074, MELO3C003760, MELO3C002011, MELO3C016122, MELO3C021420, MELO3C019375, MELO3C020392, MELO3C003628, MELO3C025035, MELO3C020587, MELO3C016724, MELO3C013638, MELO3C027381, MELO3C022251, MELO3C008279, MELO3C026972, MELO3C021088, MELO3C012367, MELO3C004868, MELO3C008892, MELO3C024962, MELO3C016683, MELO3C013218, MELO3C014253, MELO3C024613,
MELO3C022267, MELO3C023699, MELO3C012781, MELO3C012004, MELO3C025985, MELO3C005609, MELO3C008707, MELO3C017397, MELO3C023912, MELO3C010134, MELO3C006997, MELO3C025292, MELO3C025860, MELO3C001454, MELO3C002069, MELO3C021228, MELO3C006519, MELO3C010796, MELO3C005987, MELO3C003114, MELO3C006341, MELO3C021644, MELO3C026958, MELO3C025164, MELO3C018258,
MELO3C008025, MELO3C017043, MELO3C014582, MELO3C024290, MELO3C016160, MELO3C018194, MELO3C026005, MELO3C019341, MELO3C016315, MELO3C006042, MELO3C006095, MELO3C018339, MELO3C021886, MELO3C002525, MELO3C012578, MELO3C011708, MELO3C002592, MELO3C020590, MELO3C004102, MELO3C009252, MELO3C024273, MELO3C009113, MELO3C002599, MELO3C023827, MELO3C022684,
MELO3C012349, MELO3C013007, MELO3C009881, MELO3C008965, MELO3C025071, MELO3C005699, MELO3C022628, MELO3C005207, MELO3C005459, MELO3C015209, MELO3C009096, MELO3C014459, MELO3C011447, MELO3C018457, MELO3C004493, MELO3C023835, MELO3C024638, MELO3C007052, MELO3C024486, MELO3C011535, MELO3C025793, MELO3C022420, MELO3C016479, MELO3C010849, MELO3C019780,
MELO3C013940, MELO3C019802, MELO3C019723, MELO3C011549, MELO3C013572, MELO3C003933, MELO3C019381, MELO3C026325, MELO3C013866, MELO3C002582, MELO3C027117, MELO3C019310, MELO3C027282, MELO3C008143, MELO3C026356, MELO3C007597, MELO3C024670, MELO3C023172, MELO3C003186, MELO3C002481, MELO3C010187, MELO3C022533, MELO3C001063, MELO3C022133, MELO3C026996,
MELO3C010526, MELO3C016637, MELO3C010233, MELO3C018292, MELO3C015264, MELO3C018857, MELO3C019781, MELO3C026354, MELO3C004383, MELO3C021872, MELO3C020126, MELO3C026697, MELO3C020888, MELO3C007281, MELO3C003826, MELO3C023149, MELO3C020834, MELO3C000977, MELO3C027129, MELO3C014811, MELO3C011073, MELO3C005822, MELO3C024320, MELO3C018935, MELO3C006674,
MELO3C023519, MELO3C005705, MELO3C014729, MELO3C012998, MELO3C004062, MELO3C006769, MELO3C015732, MELO3C009273, MELO3C021036, MELO3C018589, MELO3C017574, MELO3C025958, MELO3C021513, MELO3C006813, MELO3C007876, MELO3C010894, MELO3C023681, MELO3C023171, MELO3C008276, MELO3C024890, MELO3C004037, MELO3C008353, MELO3C011880, MELO3C010216, MELO3C019451,
MELO3C018931, MELO3C014836, MELO3C004170, MELO3C018950, MELO3C012554, MELO3C009693, MELO3C017714, MELO3C011308, MELO3C014127, MELO3C009751, MELO3C027083, MELO3C010647, MELO3C010104, MELO3C018202, MELO3C012352, MELO3C012266, MELO3C027106, MELO3C007949, MELO3C017059, MELO3C015229, MELO3C014337, MELO3C012642
